Organism: Corynebacterium spheniscorum. Proteins placed by automatic annotation (unreviewed entries).

Sub-pathway: D-fructose 6-phosphate from N-acetylneuraminate
Step 3 of 5: N-acylglucosamine-6-phosphate 2-epimerase (EC 5.1.3.9). Genes: SAMN05660282_01386 (A0A1I2T7X7)
  an N-acyl-D-glucosamine 6-phosphate = an N-acyl-D-mannosamine 6-phosphate [RHEA:23932]
Step 5 of 5: glucosamine-6-phosphate deaminase (EC 3.5.99.6). Genes: nagB (SAMN05660282_01390, A0A1I2T889)
  alpha-D-glucosamine 6-phosphate + H2O = beta-D-fructose 6-phosphate + NH4(+) [RHEA:12172]

Pathway: N-acetylneuraminate degradation (amino-sugar metabolism) in Corynebacterium spheniscorum.
